Subunit: PSG9
Organism: Homo sapiens

Predicted complexes listed under this subunit:
PSG9, PSG3 [hu.MAP]
PSG9, ZBTB44 [hu.MAP3]
PSG9, ZBTB44, CAMK1G [hu.MAP3]